Organism: Malus domestica
Source: MapMan bin assignment (PLAZA 5.0)

Metal chelator transporter (3):
MD07G1052100, MD02G1266900, MD02G1267000

Metal chelator transporter (4):
MD08G1007300, MD15G1006500, MD10G1129100, MD05G1126300

Phosphate transporter (3):
MD02G1195400, MD04G1068900, MD06G1069900

MapMan bin: Solute transport > carrier-mediated transport > MFS superfamily > DHA-1 family
Identifier: 24.2.2.2
Parent bin: Solute transport > carrier-mediated transport > MFS superfamily
Child terms with annotated genes: Solute transport > carrier-mediated transport > MFS superfamily > DHA-1 family > metal chelator transporter (ZIF/TOM) (3); Solute transport > carrier-mediated transport > MFS superfamily > DHA-1 family > metal chelator transporter (TCR) (4); Solute transport > carrier-mediated transport > MFS superfamily > DHA-1 family > phosphate transporter (PHT5) (3)
